DTTP biosynthesis in Ectopseudomonas toyotomiensis

Class: Pyrimidine metabolism. Proteins placed by automatic annotation (unreviewed entries).

Member: thymidylate synthase (EC 2.1.1.45). Genes: thyA (SAMN05216177_109229, A0A1I5WXQ6)
  dUMP + (6R)-5,10-methylene-5,6,7,8-tetrahydrofolate = 7,8-dihydrofolate + dTMP [RHEA:12104]
